RNA polymerase in Actinoalloteichus hoggarensis DSM 45943

Genome GCF_002234535.1 (Actinomycetota); 7 of 16 orthologous groups present.

- RpoA, DNA-directed RNA polymerase, alpha subunit/40 kD subunit (COG0202): AHOG_RS02995 (WP_075738745.1, 352 aa)
- RpoB, DNA-directed RNA polymerase, beta subunit/140 kD subunit (COG0085): AHOG_RS02765 (WP_093939954.1, 1164 aa)
- RpoC, DNA-directed RNA polymerase, beta' subunit/160 kD subunit (COG0086): AHOG_RS02770 (WP_093939955.1, 1303 aa)
- RpoD, DNA-directed RNA polymerase, sigma subunit (sigma70/sigma32) (COG0568): AHOG_RS07865 (WP_093940755.1, 324 aa), AHOG_RS07950 (WP_093944265.1, 476 aa), AHOG_RS29265 (WP_093940280.1, 515 aa)
- RpoE, DNA-directed RNA polymerase specialized sigma subunit, sigma24 family (COG1595): AHOG_RS00380 (WP_093939593.1, 172 aa), AHOG_RS00820 (WP_093944030.1, 208 aa), AHOG_RS02230 (WP_093939877.1, 188 aa), AHOG_RS03150 (WP_093940013.1, 346 aa), AHOG_RS03205 (WP_157736608.1, 312 aa), AHOG_RS03395 (WP_093940056.1, 311 aa), AHOG_RS03960 (WP_093940145.1, 208 aa), AHOG_RS04455 (WP_093940212.1, 202 aa), AHOG_RS04535 (WP_245856559.1, 171 aa), AHOG_RS06695 (WP_093940572.1, 310 aa), AHOG_RS06835 (WP_093940594.1, 172 aa), AHOG_RS09340 (WP_093940996.1, 302 aa), AHOG_RS11635 (WP_245856969.1, 178 aa), AHOG_RS12370 (WP_093941492.1, 202 aa), AHOG_RS12990 (WP_245856724.1, 189 aa), AHOG_RS15460 (WP_093941990.1, 192 aa), AHOG_RS15890 (WP_093942058.1, 296 aa), AHOG_RS15895 (WP_093942059.1, 171 aa), AHOG_RS16570 (WP_245856270.1, 369 aa), AHOG_RS17285 (WP_093942286.1, 228 aa), AHOG_RS19220 (WP_245856325.1, 350 aa), AHOG_RS19775 (WP_281258040.1, 193 aa), AHOG_RS22475 (WP_245856390.1, 328 aa), AHOG_RS24485 (WP_245856426.1, 212 aa), AHOG_RS24830 (WP_093943468.1, 1145 aa), AHOG_RS25830 (WP_093943635.1, 190 aa), AHOG_RS26480 (WP_245856458.1, 200 aa), AHOG_RS26550 (WP_211290499.1, 231 aa), AHOG_RS26635 (WP_093943760.1, 164 aa), AHOG_RS27230 (WP_093943853.1, 182 aa), AHOG_RS27260 (WP_093943858.1, 172 aa), AHOG_RS27545 (WP_093943907.1, 199 aa), AHOG_RS28075 (WP_075743220.1, 205 aa)
- RpoZ, DNA-directed RNA polymerase, subunit K/omega (COG1758): AHOG_RS11580 (WP_075740370.1, 96 aa)
- FliA, DNA-directed RNA polymerase specialized sigma subunit (COG1191): AHOG_RS08415 (WP_221438505.1, 325 aa), AHOG_RS11105 (WP_093944360.1, 260 aa), AHOG_RS18905 (WP_211290681.1, 239 aa), AHOG_RS21445 (WP_093942951.1, 266 aa)
Not found in this genome: RpoE (COG3343), RpoEps (COG5503), RpoF (COG1460), RpoN (COG1508), RPB5 (COG2012), RPB7 (COG1095), RPB9 (COG1594), RPB11 (COG1761), RPC10 (COG1996)
